Btbd19
Organism: Mus musculus (translated from human by orthology)
Evidence: text mining, prediction, high-throughput screens or automatic expansion of pathway diagrams; not curated as such by hand
Identifier: S4R1I0

Text-mined or predicted regulation:
Transcription factors without a cited paper, each regulates transcription of Btbd19: Ctcf, Egr1, Esr1, Tfap2c, Vdr, Znf263 [PAZAR, DoRothEA confidence D]; Ep300 [ENCODE-distal]; Ets1 [PAZAR, ReMap, DoRothEA confidence B]; Fos [ENCODE-proximal, PAZAR, DoRothEA confidence D]; Hnf4a [JASPAR, PAZAR, DoRothEA confidence C]; Mbd2, Zfx [ReMap, DoRothEA confidence D]; Nfkb1 [ENCODE-proximal]